map04900 - Dinoponera quadriceps
KEGG pathway dqu04900
Organism: Dinoponera quadriceps (Eukaryotes > Animals > Insects > Hymenoptera)
Derived from the reference map by orthology, which does not show that the pathway is active here.

Genes
* Sptr (106744825): sepiapterin reductase [K00072; EC 1.1.1.153]
* Dhpr (106752296): dihydropteridine reductase isoform X1 [K00357; EC 1.5.1.34]
* ple (106750925): tyrosine 3-monooxygenase isoform X1 [K00501; EC 1.14.16.2]
* Pi3K92E (106746788): phosphatidylinositol 4,5-bisphosphate 3-kinase catalytic subunit delta isoform [K00922; EC 2.7.1.153]
* 106741419: lipase 3-like [K01052; EC 3.1.1.13]
* 106741509: lipase 3-like [K01052; EC 3.1.1.13]
* 106742400: lipase 3 [K01052; EC 3.1.1.13]
* 106747278: lipase 3 isoform X1 [K01052; EC 3.1.1.13]
* 106750494: lipase 3-like isoform X1 [K01052; EC 3.1.1.13]
* 106750577: gastric triacylglycerol lipase-like [K01052; EC 3.1.1.13]
* 106751332: lipase 3-like [K01052; EC 3.1.1.13]
* 106744203: neuroendocrine convertase 1-like [K01359; EC 3.4.21.93]
* Pu (106742795): GTP cyclohydrolase 1 [K01495; EC 3.5.4.16]
* Ddc (106745690): aromatic-L-amino-acid decarboxylase [K01593; EC 4.1.1.28, 4.1.1.105]
* 106745813: aromatic-L-amino-acid decarboxylase-like [K01593; EC 4.1.1.28, 4.1.1.105]
* purple (106741096): 6-pyruvoyl tetrahydrobiopterin synthase [K01737; EC 4.2.3.12, 4.1.2.50]
* Pi3K21B (106748226): phosphatidylinositol 3-kinase regulatory subunit alpha isoform X1 [K02649]
* 106748316: glycogen synthase kinase-3 beta-like isoform X1 [K03083; EC 2.7.11.26]
* Hsc70-1 (106744869): heat shock 70 kDa protein cognate 4 [K03283]
* 106747329: heat shock 70 kDa protein cognate 4-like [K03283]
* Hsc70-4 (106747391): heat shock 70 kDa protein cognate 4 [K03283]
* Hsp90 (106747157): heat shock protein 83 [K04079]
* Dop2R (106740953): dopamine D2-like receptor isoform X1 [K04145]
* 106743813: tachykinin-like peptides receptor 86C [K04224]
* 106747297: tachykinin-like peptides receptor 86C [K04224]
* Crzr (106741575): gonadotropin-releasing hormone receptor [K04280]
* AkhR (106741631): gonadotropin-releasing hormone II receptor isoform X1 [K04280]
* ETHR (106749226): growth hormone secretagogue receptor type 1-like isoform X1 [K04284]
* Ggamma1 (106746123): guanine nucleotide-binding protein subunit gamma-1 [K04347]
* Dsor1 (106745029): dual specificity mitogen-activated protein kinase kinase dSOR1 isoform X1 [K04368; EC 2.7.12.2]
* rl (106749090): mitogen-activated protein kinase 1 isoform X1 [K04371; EC 2.7.11.24]
* crc (106740699): activating transcription factor of chaperone isoform X1 [K04374]
* hop (106749378): tyrosine-protein kinase hopscotch [K04447; EC 2.7.10.2]
* Jra (106744297): transcription factor AP-1 [K04448]
* Akt (106747596): RAC-beta serine/threonine-protein kinase B-like isoform X1 [K04456; EC 2.7.11.1]
* 106745814: CREB-binding protein isoform X1 [K04498; EC 2.3.1.48]
* Med (106746140): mothers against decapentaplegic homolog 4-like [K04501]
* 106750394: mothers against decapentaplegic homolog 4-like [K04501]
* 106747753: uncharacterized protein LOC106747753 [K04525]
* Galphao (106750083): guanine nucleotide-binding protein G(o) subunit alpha [K04534]
* Gbeta13F (106743929): guanine nucleotide-binding protein G(I)/G(S)/G(T) subunit beta-1 [K04536]
* Gbeta5 (106742382): guanine nucleotide-binding protein subunit beta-5 [K04539]
* Ggamma30A (106743373): guanine nucleotide-binding protein subunit gamma-e [K04547]
* Dh44-R1 (106741770): diuretic hormone receptor [K04578]
* Galphai (106747758): guanine nucleotide-binding protein G(i) subunit alpha [K04630]
* Galphas (106742205): guanine nucleotide-binding protein G(s) subunit alpha [K04632]
* Galphaq (106745342): guanine nucleotide-binding protein G(q) subunit alpha isoform X1 [K04634]
* sax (106749181): activin receptor type-1-like isoform X1 [K04675; EC 2.7.11.30]
* Ca-alpha1D (106749620): muscle calcium channel subunit alpha-1 isoform X1 [K04851]
* Ca-alpha1T (106745233): voltage-dependent T-type calcium channel subunit alpha-1G isoform X1 [K04854]
* slo (106751765): calcium-activated potassium channel slowpoke isoform X1 [K04936]
* 106746708: short transient receptor potential channel 4-like [K04967]
* Trpgamma (106749788): transient receptor potential-gamma protein [K04967]
* trp (106751813): transient receptor potential protein-like isoform X1 [K04967]
* 106745322: gamma-aminobutyric acid receptor alpha-like isoform X1 [K05175]
* Grd (106745643): gamma-aminobutyric acid receptor alpha-like [K05175]
* Lcch3 (106749678): gamma-aminobutyric acid receptor subunit beta-like isoform X1 [K05181]
* Rdl (106750929): gamma-aminobutyric acid receptor subunit beta isoform X1 [K05181]
* GluRIB (106750923): glutamate receptor 1 isoform X1 [K05199]
* Nmdar1 (106743549): glutamate [NMDA] receptor subunit 1 isoform X1 [K05208]
* Nmdar2 (106749514): glutamate receptor ionotropic, NMDA 2B isoform X1 [K05210]
* 106747979: uncharacterized protein LOC106747979 [K05213]
* 106750280: neurophysin 1-like [K05242]
* 106741669: insulin-like growth factor I [K05459]
* 106740960: 1-phosphatidylinositol 4,5-bisphosphate phosphodiesterase-like isoform X1 [K05858; EC 3.1.4.11]
* 106744037: 1-phosphatidylinositol 4,5-bisphosphate phosphodiesterase-like [K05858; EC 3.1.4.11]
* 106751003: 1-phosphatidylinositol 4,5-bisphosphate phosphodiesterase classes I and II-like [K05858; EC 3.1.4.11]
* CrebB (106743926): cyclic AMP-responsive element-binding protein 1 isoform X1 [K05870]
* HDAC1 (106743518): histone deacetylase Rpd3 isoform X1 [K06067; EC 3.5.1.98]
* 106747260: histone deacetylase Rpd3-like [K06067; EC 3.5.1.98]
* Hsl (106743086): hormone-sensitive lipase [K07188; EC 3.1.1.79]
* SREBP (106749433): sterol regulatory element-binding protein 1 [K07197]
* Tor (106747690): serine/threonine-protein kinase mTOR [K07203; EC 2.7.11.1]
* 106745889: tubulin beta chain [K07375]
* 106749492: tubulin beta chain-like isoform X1 [K07375]
* 106749493: tubulin beta chain-like [K07375]
* 106749494: tubulin beta-1 chain [K07375]
* Adcy2 (106746346): adenylate cyclase type 2 isoform X1 [K08042; EC 4.6.1.1]
* Ac3 (106743434): adenylate cyclase type 3-like [K08043; EC 4.6.1.1]
* 106750327: adenylate cyclase type 6-like [K08045; EC 4.6.1.1]
* Adcy8 (106740959): adenylate cyclase type 8-like isoform X1 [K08048; EC 4.6.1.1]
* Ac13E (106747283): adenylate cyclase type 9 [K08049; EC 4.6.1.1]
* kar (106742215): monocarboxylate transporter 10 isoform X1 [K08187]
* Hr38 (106750457): probable nuclear hormone receptor HR38 [K08558]
* CrebA (106741676): cyclic AMP response element-binding protein A isoform X1 [K09048]
* 106749664: uncharacterized protein LOC106749664 [K09048]
* 106747335: GATA-binding factor A-like isoform X1 [K09183]
* klu (106745445): early growth response protein 1 [K09203]
* 106749908: uncharacterized protein LOC106749908 isoform X1 [K09203]
* 106740776: homeobox protein Nkx-2.4-like [K09342]
* Lim3 (106745753): LIM/homeobox protein Lhx3-like [K09374]
* 106744252: fork head domain transcription factor slp1-like isoform X1 [K09405]
* CycD (106748961): G1/S-specific cyclin-D2 [K10151]
* Stat92E (106749703): signal transducer and activator of transcription 5B isoform X1 [K11224]
* 106743841: nuclear receptor coactivator 3-like isoform X1 [K11255]
* 106748579: estradiol 17-beta-dehydrogenase 8-like [K13370; EC 1.1.1.62, 1.1.1.239]
* 106745647: dual oxidase 2-like isoform X1 [K13411; EC 1.6.3.1, 1.11.1.-]
* 106748066: dual oxidase-like [K13411; EC 1.6.3.1, 1.11.1.-]
* put (106741769): activin receptor type-2A [K13596; EC 2.7.11.30]
* dsb (106740879): scavenger receptor class B member 1-like [K13885]
* 106741061: protein croquemort-like [K13885]
* 106746947: scavenger receptor class B member 1-like [K13885]
* emp (106746952): scavenger receptor class B member 1 [K13885]
* 106746974: scavenger receptor class B member 1-like isoform X1 [K13885]
* 106750226: protein croquemort-like [K13885]
* 106752003: sensory neuron membrane protein 1-like [K13885]
* MED1 (106742882): LOW QUALITY PROTEIN: mediator of RNA polymerase II transcription subunit 1 [K15144]
* MED14 (106742141): mediator of RNA polymerase II transcription subunit 14 [K15156]
* chico (106741422): insulin receptor substrate 1 isoform X1 [K16172]
* bmm (106746566): patatin-like phospholipase domain-containing protein 3 isoform X1 [K16816; EC 3.1.1.3]
* 106746551: leucine-rich repeat-containing protein 15-like [K17256]
* Gp150 (106748174): negative regulator of reactive oxygen species [K17256]
* ltl (106749233): leucine-rich repeats and immunoglobulin-like domains protein 1 isoform X1 [K17256]
* 106745208: GATA-binding factor C-like [K17894]
* 106745386: box A-binding factor-like [K17894]
* 106743237: transcription factor Sox-9-B-like [K18435]
* Actbeta (106747854): inhibin beta chain [K22687]
* Smox (106747646): mothers against decapentaplegic homolog 3 [K23605]
